(R)-pantothenate biosynthesis in Schizophyllum amplum

Class: Cofactor biosynthesis. Proteins placed by automatic annotation (unreviewed entries).

Sub-pathway: (R)-pantoate from 3-methyl-2-oxobutanoate
Step 1 of 2: 3-methyl-2-oxobutanoate hydroxymethyltransferase (EC 2.1.2.11). Genes: BD626DRAFT_472421 (A0A550CVW4)
  (6R)-5,10-methylene-5,6,7,8-tetrahydrofolate + 3-methyl-2-oxobutanoate + H2O = 2-dehydropantoate + (6S)-5,6,7,8-tetrahydrofolate [RHEA:11824]

Sub-pathway: (R)-pantothenate from (R)-pantoate and beta-alanine
Step 1 of 1: pantoate--beta-alanine ligase (AMP-forming) (EC 6.3.2.1). Genes: BD626DRAFT_574073 (A0A550BZH6)
  (R)-pantoate + beta-alanine + ATP = (R)-pantothenate + AMP + diphosphate + H(+) [RHEA:10912]
